Pathway: Oxidative phosphorylation - Coxiella mudrowiae
KEGG pathway cey00190
Organism: Coxiella mudrowiae (Prokaryotes > Bacteria > other Gammaproteobacteria > Coxiella)
The steps and any description are KEGG's general ones. This genome's genes are matched to them by orthology.
Class: Metabolism > Energy metabolism

Reactions:
  Succinate + Quinone => Fumarate + Hydroquinone. Quinone + Succinate <=> Hydroquinone + Fumarate (R02164, EC 1.3.5.1). Catalysed by succinate dehydrogenase flavoprotein subunit: sdhA (CleRT_03980); succinate dehydrogenase iron-sulfur subunit: sdhB (CleRT_03990); succinate dehydrogenase cytochrome b subunit: sdhC (CleRT_03960); succinate dehydrogenase membrane anchor subunit: sdhD (CleRT_03970).
  Ubiquinone + NADH + H+ => Ubiquinol + NAD+. Ubiquinone + NADH + H+ + 4 H+ <=> Ubiquinol + NAD+ + 4 H+ (R11945, EC 7.1.1.2). Catalysed by NADH-quinone oxidoreductase subunit A: nuoA (CleRT_03600); NADH-quinone oxidoreductase subunit B: nuoB (CleRT_03610); NADH-quinone oxidoreductase subunit C: nuoC (CleRT_03620); NADH-quinone oxidoreductase subunit D: nuoD (CleRT_03630); NADH-quinone oxidoreductase subunit E: nuoE (CleRT_03640); NADH-quinone oxidoreductase subunit F: nuoF (CleRT_03650); NADH-quinone oxidoreductase subunit G: nuoG (CleRT_03660); NADH-quinone oxidoreductase subunit H: nuoH (CleRT_03670); NADH-quinone oxidoreductase subunit I: nuoI (CleRT_03680); NADH-quinone oxidoreductase subunit J: nuoJ (CleRT_03690); NADH-quinone oxidoreductase subunit K: nuoK (CleRT_03700); NADH-quinone oxidoreductase subunit L: nuoL (CleRT_03710); NADH-quinone oxidoreductase subunit M: nuoM (CleRT_03720); NADH-quinone oxidoreductase subunit N: nuoN (CleRT_03730).

Other genes on the map:
  cyoE (CleRT_09860): Protoheme IX farnesyltransferase [K02257; EC 2.5.1.141]
  cyoD (CleRT_09560): Cytochrome O ubiquinol oxidase subunit IV [K02300]
  cyoC (CleRT_09570): Cytochrome O ubiquinol oxidase subunit III [K02299]
  cyoB (CleRT_09580): Cytochrome O ubiquinol oxidase subunit I [K02298; EC 7.1.1.3]
  cyoA (CleRT_09590): Cytochrome O ubiquinol oxidase subunit II [K02297; EC 7.1.1.3]
  atpA (CleRT_00370): ATP synthase F1, alpha subunit [K02111; EC 7.1.2.2, 7.2.2.1]
  atpD (CleRT_00390): ATP synthase F1, beta subunit [K02112; EC 7.1.2.2, 7.2.2.1]
  atpG (CleRT_00380): ATP synthase F1, gamma subunit [K02115]
  atpH (CleRT_00360): ATP synthase F1, delta subunit [K02113]
  atpC (CleRT_00400): ATP synthase F1, epsilon subunit [K02114]
  atpB (CleRT_00330): ATP synthase F0, A subunit [K02108]
  atpF (CleRT_00350): ATP synthase F0, B subunit [K02109]
  atpE (CleRT_00340): ATP synthase F0, C subunit [K02110]
  ppa (CleRT_04330): Inorganic pyrophosphatase [K01507; EC 3.6.1.1]
  ppa (CleRT_05770): Inorganic pyrophosphatase [K01507; EC 3.6.1.1]

Modules complete in this genome:
  NADH:quinone oxidoreductase, prokaryotes (M00144)
  Succinate dehydrogenase, prokaryotes (M00149)
  Cytochrome o ubiquinol oxidase (M00417)
  F-type ATPase, prokaryotes and chloroplasts (M00157)
